Salicylate biosynthesis

Organism: Humulus lupulus
Source: Plant Reactome R-HLH-1119261; GO: salicylic acid biosynthetic process (GO:0009697)

Inferred computationally, by protein orthology, from the curated rice pathway; names of forms and residue numbers follow that pathway's proteins.

Parent pathway: Secondary metabolism

Steps:

1. Phenylalanine ammonia-lyase
L-Phe => NH3 + trans-cinnamate
Takes place in: cytosol
Enzyme or catalyst: Homologues of phenylalanine ammonia-lyase (LOC_OS04G43760.1), phenylalanine ammonia-lyase activity (EC 4.3.1.24)
Where:
  L-Phe = L-phenylalanine zwitterion
  trans-cinnamate = trans-cinnamic acid
  Homologues of phenylalanine ammonia-lyase (LOC_OS04G43760.1) = any of HUMLU_hap_000198F_001.g5.t1, HUMLU_hap_000198F_001.g4.t1, HUMLU_hap_000198F_007.g12.t1, HUMLU_hap_000198F_001.g7.t1, HUMLU_hap_000198F_001.g6.t1, HUMLU_hap_000198F_001.g3.t1, HUMLU_hap_000198F_001.g8.t1

Members (7): HUMLU_hap_000198F_001.g3.t1, HUMLU_hap_000198F_001.g4.t1, HUMLU_hap_000198F_001.g5.t1, HUMLU_hap_000198F_001.g6.t1, HUMLU_hap_000198F_001.g7.t1, HUMLU_hap_000198F_001.g8.t1, HUMLU_hap_000198F_007.g12.t1